Pp3c11_480 targets (part 1 of 3)
Physcomitrella patens, PlantRegMap

Method: promoter scan with the factor's binding motif, no further support

Genes with the motif in their promoter (6708):
Pp3c17_3220, Pp3c2_29080, Pp3c2_18640, Pp3c18_6880, Pp3c13_7440, Pp3c1_280, Pp3c3_19160, Pp3c25_6570, Pp3c24_8550, Pp3c6_3690, Pp3c8_8210, Pp3c7_2980, Pp3c24_20810, Pp3c25_4180, Pp3c9_24850, Pp3c18_3830, Pp3c6_16600, Pp3c2_19150, Pp3c1_42090, Pp3c19_9430, Pp3c14_23260, Pp3c19_9830, Pp3c26_14156, Pp3c21_5360, Pp3c20_20533,
Pp3c21_5120, Pp3c6_5800, Pp3c12_3620, Pp3c12_20750, Pp3c17_13560, Pp3c10_25760, Pp3c10_15900, Pp3c20_5600, Pp3c1_22560, Pp3c3_15300, Pp3c14_15390, Pp3c21_2741, Pp3c21_10540, Pp3s32_700, Pp3c14_21910, Pp3c12_4220, Pp3c12_17600, Pp3c2_1940, Pp3c22_5950, Pp3c24_9460, Pp3c16_6850, Pp3c22_7610, Pp3c3_17750, Pp3c10_5670, Pp3c23_8410,
Pp3c12_7280, Pp3c16_22310, Pp3c10_6980, Pp3c22_13510, Pp3c19_13650, Pp3c12_11480, Pp3c14_24330, Pp3c22_14270, Pp3c1_32030, Pp3c10_24100, Pp3c25_2490, Pp3c17_12860, Pp3s775_50, Pp3c16_14110, Pp3c6_27420, Pp3c11_23060, Pp3c1_11690, Pp3c26_3860, Pp3c1_18520, Pp3c15_20540, Pp3c8_710, Pp3c16_13060, Pp3c5_16250, Pp3c5_16710, Pp3c16_16950,
Pp3c4_28450, Pp3c16_8850, Pp3c18_13030, Pp3c13_13320, Pp3c3_31980, Pp3c1_6410, Pp3c14_19730, Pp3c26_2070, Pp3c1_36530, Pp3c17_2090, Pp3c15_7910, Pp3c8_15200, Pp3c9_18080, Pp3c14_19650, Pp3c13_23590, Pp3c17_5570, Pp3c1_17721, Pp3c8_1690, Pp3c25_7430, Pp3c21_320, Pp3c24_13140, Pp3c20_14530, Pp3c12_18460, Pp3c4_14220, Pp3c22_14470,
Pp3c1_42330, Pp3c4_23000, Pp3c9_1160, Pp3c10_22840, Pp3c11_23709, Pp3c10_200, Pp3c14_26610, Pp3c25_8490, Pp3c4_31450, Pp3c6_9750, Pp3c4_21870, Pp3c10_3810, Pp3c22_3200, Pp3c4_20840, Pp3c12_21760, Pp3c11_25170, Pp3c8_23110, Pp3c5_640, Pp3c25_15200, Pp3c8_22820, Pp3c23_170, Pp3c12_13990, Pp3c21_18610, Pp3c27_1681, Pp3c17_4560,
Pp3c19_4199, Pp3c11_5240, Pp3c2_20610, Pp3c10_19040, Pp3s1173_10, Pp3c3_11830, Pp3c5_28630, Pp3c16_50, Pp3c17_20370, Pp3c3_27480, Pp3c24_5950, Pp3c7_7840, Pp3c1_42480, Pp3c1_140, Pp3c27_4680, Pp3c4_19490, Pp3c21_16350, Pp3c20_341, Pp3c14_15010, Pp3c15_22140, Pp3c17_5320, Pp3c25_13310, Pp3c14_9540, Pp3c20_21220, Pp3c3_35360,
Pp3c18_15811, Pp3c10_4760, Pp3c27_4590, Pp3c5_1890, Pp3c26_8600, Pp3c24_7070, Pp3c8_6360, Pp3c6_15960, Pp3c6_24090, Pp3c4_7260, Pp3c27_130, Pp3c11_18640, Pp3c12_20761, Pp3c1_8100, Pp3c5_9670, Pp3c5_14110, Pp3c1_6541, Pp3c9_11840, Pp3c24_9210, Pp3c23_21120, Pp3c21_2800, Pp3c18_21170, Pp3c26_3790, Pp3c16_6980, Pp3c7_4630,
Pp3c8_17040, Pp3c12_22800, Pp3c2_29931, Pp3c22_15440, Pp3c3_30260, Pp3c1_31940, Pp3c16_10020, Pp3c17_990, Pp3c14_16830, Pp3c3_25020, Pp3c1_33590, Pp3c4_8670, Pp3c4_14810, Pp3c19_5551, Pp3c9_19170, Pp3c16_7220, Pp3c11_17570, Pp3c25_14690, Pp3c10_3590, Pp3c21_17920, Pp3c12_9519, Pp3c16_8111, Pp3c2_1490, Pp3c13_24600, Pp3c16_21680,
Pp3c21_2784, Pp3c15_15500, Pp3c7_3960, Pp3c15_21830, Pp3c2_9020, Pp3c11_22240, Pp3c1_8490, Pp3c14_4770, Pp3c14_18760, Pp3c3_10860, Pp3c14_24190, Pp3c23_19910, Pp3c2_16080, Pp3c8_17380, Pp3c10_20630, Pp3c13_15510, Pp3c20_21, Pp3c9_16690, Pp3c16_23520, Pp3c9_4280, Pp3c13_13680, Pp3c7_11140, Pp3c6_30050, Pp3c3_8090, Pp3c18_13530,
Pp3c11_22244, Pp3c4_2450, Pp3c13_21200, Pp3c18_7870, Pp3c8_3260, Pp3c13_7160, Pp3c13_15190, Pp3c5_23820, Pp3c2_9340, Pp3c2_18450, Pp3c24_16580, Pp3c20_9210, Pp3c16_11040, Pp3c13_16840, Pp3s51_280, Pp3c19_15076, Pp3c21_15780, Pp3c2_10660, Pp3c17_4110, Pp3c13_16550, Pp3c18_8210, Pp3c1_42710, Pp3c5_17270, Pp3c14_24640, Pp3c3_29780,
Pp3c27_5950, Pp3c15_17540, Pp3c8_18130, Pp3c26_4770, Pp3c14_2260, Pp3c22_7360, Pp3c7_24769, Pp3c9_16190, Pp3c11_9290, Pp3c10_11360, Pp3c22_11700, Pp3c20_17000, Pp3c7_5381, Pp3c18_14260, Pp3c16_13970, Pp3c26_2100, Pp3c6_29670, Pp3c26_8890, Pp3c22_14630, Pp3c11_17810, Pp3c27_2970, Pp3c3_290, Pp3c2_36790, Pp3c4_6220, Pp3c13_18720,
Pp3c2_28510, Pp3c24_8830, Pp3c12_17450, Pp3c11_8790, Pp3c11_24700, Pp3c6_24150, Pp3c1_38970, Pp3c24_15350, Pp3c10_4180, Pp3c15_3560, Pp3c12_5420, Pp3c10_20720, Pp3c2_24890, Pp3c18_14700, Pp3c7_6900, Pp3c16_20920, Pp3c25_470, Pp3c1_8040, Pp3c2_14290, Pp3c21_8740, Pp3c9_10380, Pp3c14_22560, Pp3c21_20979, Pp3c2_12640, Pp3c14_4050,
Pp3c9_26010, Pp3c16_810, Pp3c2_4460, Pp3c7_4340, Pp3c9_24640, Pp3c22_22860, Pp3c20_9330, Pp3c20_14150, Pp3c27_7790, Pp3c16_5110, Pp3c1_13670, Pp3c4_3550, Pp3c20_6040, Pp3c20_23240, Pp3c5_1900, Pp3c20_4670, Pp3c22_11620, Pp3c8_13170, Pp3c2_29680, Pp3c16_22960, Pp3c7_18311, Pp3c18_16120, Pp3c15_5120, Pp3c2_11380, Pp3c2_16780,
Pp3c5_9400, Pp3c17_22916, Pp3c23_6560, Pp3c1_34100, Pp3c3_12080, Pp3c11_11290, Pp3c3_15800, Pp3c12_22470, Pp3c6_18780, Pp3c8_8720, Pp3c4_11520, Pp3c8_17850, Pp3c19_10600, Pp3c24_11450, Pp3c16_23790, Pp3c2_29579, Pp3c4_32070, Pp3c1_39440, Pp3c17_13110, Pp3c22_21630, Pp3c7_22930, Pp3c2_10420, Pp3c27_3060, Pp3c4_15310, Pp3c2_7410,
Pp3c13_8490, Pp3c17_2340, Pp3c26_10910, Pp3c23_1080, Pp3c20_21570, Pp3c17_16770, Pp3s689_20, Pp3c20_23890, Pp3c14_24270, Pp3c26_15540, Pp3c1_20050, Pp3c20_15580, Pp3c22_18760, Pp3c3_6880, Pp3c8_13110, Pp3c14_5850, Pp3c24_5920, Pp3c19_1790, Pp3c19_8660, Pp3c2_8660, Pp3c1_43110, Pp3c1_24850, Pp3c2_4540, Pp3c15_25040, Pp3s32_287,
Pp3c3_29280, Pp3c10_970, Pp3c1_35010, Pp3c20_23660, Pp3c14_9100, Pp3c3_32530, Pp3c19_9910, Pp3c4_14450, Pp3c4_9910, Pp3c7_7930, Pp3c1_22180, Pp3c4_17170, Pp3c10_4870, Pp3c14_2270, Pp3c21_15030, Pp3c8_25330, Pp3c16_10280, Pp3c20_13080, Pp3c27_6350, Pp3c9_14150, Pp3c3_21160, Pp3c11_26800, Pp3c19_12230, Pp3c16_840, Pp3c2_25440,
Pp3c16_15960, Pp3c6_15160, Pp3c5_16230, Pp3c18_9860, Pp3c27_5270, Pp3c23_8770, Pp3c11_26760, Pp3c21_16480, Pp3c2_8430, Pp3c15_10550, Pp3c2_34500, Pp3c5_28650, Pp3c1_7200, Pp3c25_14240, Pp3c1_25820, Pp3c13_4131, Pp3c21_20040, Pp3c8_20710, Pp3c8_11860, Pp3c2_31960, Pp3c12_12810, Pp3c5_26115, Pp3c26_15510, Pp3c20_8386, Pp3c7_630,
Pp3c13_15150, Pp3c12_18450, Pp3c22_18270, Pp3c17_18350, Pp3c14_25540, Pp3c4_16800, Pp3c14_9430, Pp3c16_3770, Pp3c4_24920, Pp3c23_18380, Pp3c1_39880, Pp3c12_9550, Pp3c25_4816, Pp3c3_14383, Pp3c3_32280, Pp3c4_24470, Pp3c26_7180, Pp3c9_19290, Pp3c9_10780, Pp3c23_22040, Pp3c7_960, Pp3c2_21250, Pp3c3_20320, Pp3c7_11470, Pp3c23_6040,
Pp3c5_6300, Pp3c6_3390, Pp3c23_690, Pp3c15_21430, Pp3c7_520, Pp3c16_1000, Pp3c8_2830, Pp3c13_14170, Pp3c3_15380, Pp3c17_22609, Pp3c18_1270, Pp3c23_13320, Pp3c6_17340, Pp3c2_35250, Pp3c11_17530, Pp3c18_3200, Pp3c8_10510, Pp3c12_24710, Pp3c22_17100, Pp3c9_11151, Pp3c25_12010, Pp3c6_23975, Pp3c7_27059, Pp3c5_19870, Pp3c10_5780,
Pp3c3_11040, Pp3c2_14270, Pp3c4_7710, Pp3c17_2880, Pp3c7_5880, Pp3c25_2750, Pp3c3_24900, Pp3c24_4260, Pp3c27_411, Pp3c21_19760, Pp3s121_40, Pp3c17_3950, Pp3c3_8660, Pp3c8_11610, Pp3c20_8030, Pp3c11_5840, Pp3c21_14070, Pp3c17_14150, Pp3c25_11760, Pp3c2_6100, Pp3c2_3220, Pp3c9_620, Pp3c3_24520, Pp3c17_21740, Pp3c1_15830,
Pp3c16_23890, Pp3c18_22450, Pp3c8_21690, Pp3c22_4700, Pp3c14_23760, Pp3c7_6260, Pp3c15_2840, Pp3c4_6840, Pp3c12_15680, Pp3c10_24140, Pp3c7_5530, Pp3c8_10220, Pp3c9_10470, Pp3c6_9110, Pp3c4_31020, Pp3c19_8620, Pp3c9_22880, Pp3c19_12670, Pp3c24_6760, Pp3c5_21890, Pp3c26_7530, Pp3c15_11760, Pp3c2_9330, Pp3c12_1780, Pp3c14_1550,
Pp3c24_20800, Pp3c13_8430, Pp3c2_7170, Pp3c3_5260, Pp3c2_4450, Pp3c20_5750, Pp3c14_5240, Pp3c10_16600, Pp3c15_4830, Pp3c5_1620, Pp3c2_18850, Pp3c17_4600, Pp3c17_10190, Pp3c10_21490, Pp3c4_859, Pp3c16_17460, Pp3c25_3500, Pp3c1_15011, Pp3c14_22460, Pp3c4_4900, Pp3c8_11260, Pp3c3_27960, Pp3c5_25653, Pp3c10_16031, Pp3c14_3070,
Pp3c4_21280, Pp3c1_24790, Pp3c24_2460, Pp3c16_1480, Pp3c20_22760, Pp3c2_37670, Pp3c19_16609, Pp3c5_19700, Pp3c9_870, Pp3c21_16610, Pp3c9_20800, Pp3c6_9199, Pp3c5_10720, Pp3c22_19010, Pp3c17_1030, Pp3c12_18760, Pp3c21_1385, Pp3c6_9838, Pp3c24_9389, Pp3c2_37320, Pp3c4_3490, Pp3c4_1590, Pp3c12_12690, Pp3c12_8160, Pp3c13_14480,
Pp3c9_15090, Pp3c14_21289, Pp3c6_12280, Pp3c8_19140, Pp3c14_4640, Pp3c7_16809, Pp3c6_19730, Pp3c2_19830, Pp3c17_8360, Pp3c3_18590, Pp3c2_530, Pp3c9_2745, Pp3c14_5930, Pp3c11_12220, Pp3c25_5850, Pp3c5_23710, Pp3c9_24380, Pp3c1_15900, Pp3c24_4600, Pp3c19_2530, Pp3c1_27500, Pp3c21_21900, Pp3c26_13430, Pp3c1_22220, Pp3c20_2950,
Pp3c10_25720, Pp3c3_29390, Pp3c19_4100, Pp3c1_26350, Pp3c4_28420, Pp3c23_15250, Pp3c17_6290, Pp3c3_28010, Pp3c17_9900, Pp3c16_18520, Pp3c3_31091, Pp3c11_26530, Pp3c10_7960, Pp3c7_23840, Pp3c18_13990, Pp3c10_24710, Pp3c16_3430, Pp3c1_1080, Pp3c20_13540, Pp3c13_1360, Pp3c13_3530, Pp3s48_70, Pp3c16_25090, Pp3c2_5440, Pp3c4_12650,
Pp3c13_3090, Pp3c10_13970, Pp3c17_1960, Pp3c27_1180, Pp3c1_14740, Pp3c2_18140, Pp3c20_21380, Pp3c18_10040, Pp3c6_24710, Pp3c3_10350, Pp3c17_2240, Pp3c19_6200, Pp3c2_38270, Pp3c12_17390, Pp3c14_8020, Pp3c7_30, Pp3c19_20890, Pp3c21_12646, Pp3c3_12000, Pp3c12_19710, Pp3c5_13560, Pp3c22_3730, Pp3c20_11610, Pp3c11_8440, Pp3c8_3805,
Pp3c6_2050, Pp3c18_9170, Pp3c19_8890, Pp3c1_14640, Pp3c24_5190, Pp3c14_6310, Pp3s62_50, Pp3c17_13570, Pp3c27_8820, Pp3c6_4920, Pp3c27_6760, Pp3c17_15380, Pp3c12_11600, Pp3c11_3780, Pp3c1_190, Pp3c8_24940, Pp3c20_16650, Pp3c4_24700, Pp3c2_10088, Pp3c17_2370, Pp3c23_140, Pp3c23_22070, Pp3c3_9990, Pp3c6_9090, Pp3c1_3200,
Pp3c17_2920, Pp3c3_20400, Pp3c23_11270, Pp3c24_4890, Pp3c5_17340, Pp3c20_14590, Pp3c4_8580, Pp3c3_14860, Pp3c7_4940, Pp3c16_410, Pp3c23_5890, Pp3c4_25730, Pp3c15_15840, Pp3c9_19150, Pp3c27_6330, Pp3c7_15510, Pp3c2_22580, Pp3c5_26410, Pp3c1_31120, Pp3c11_19690, Pp3c3_36570, Pp3c2_31820, Pp3c20_8650, Pp3c23_18100, Pp3c16_2350,
Pp3c3_920, Pp3c14_24850, Pp3c5_10730, Pp3c3_31490, Pp3c24_12830, Pp3c22_3970, Pp3c23_8220, Pp3c11_4850, Pp3c16_2550, Pp3c4_2040, Pp3c9_25160, Pp3c20_3170, Pp3c4_13790, Pp3c14_4170, Pp3c10_8680, Pp3c20_22120, Pp3c4_3650, Pp3c6_26620, Pp3c12_23880, Pp3c4_21970, Pp3c21_10940, Pp3c5_6590, Pp3c17_23590, Pp3c24_12860, Pp3c18_8260,
Pp3c26_3360, Pp3c6_10360, Pp3s34_610, Pp3c7_3040, Pp3c5_6160, Pp3c16_7500, Pp3c19_9620, Pp3c7_24520, Pp3c10_10670, Pp3c15_22980, Pp3c15_21790, Pp3c26_9808, Pp3c7_9300, Pp3c4_17860, Pp3c1_11420, Pp3c21_6910, Pp3c13_6570, Pp3c2_9580, Pp3c14_18830, Pp3c5_27310, Pp3c7_26210, Pp3c15_8710, Pp3c4_8810, Pp3c1_7890, Pp3c16_7170,
Pp3c7_2840, Pp3c20_15563, Pp3c2_870, Pp3c7_2220, Pp3c15_3320, Pp3c14_2450, Pp3c2_25450, Pp3c12_9756, Pp3c8_11400, Pp3c11_4670, Pp3c26_12240, Pp3c22_130, Pp3c3_38262, Pp3c20_18730, Pp3c15_13960, Pp3c7_5570, Pp3c2_11520, Pp3c10_12270, Pp3c1_20190, Pp3c5_13510, Pp3c20_13300, Pp3c13_6470, Pp3c19_13410, Pp3c21_13990, Pp3c11_21830,
Pp3c24_10060, Pp3c23_3850, Pp3c13_3620, Pp3c4_12570, Pp3c19_21520, Pp3c7_1450, Pp3c5_23050, Pp3c20_8080, Pp3c6_20300, Pp3c10_8060, Pp3c10_17225, Pp3c12_13560, Pp3c7_27140, Pp3c25_2401, Pp3c24_5060, Pp3c14_22450, Pp3c15_4480, Pp3c23_9190, Pp3c27_170, Pp3c16_17790, Pp3c27_5190, Pp3c26_640, Pp3c7_6910, Pp3c10_4350, Pp3c3_38070,
Pp3c2_6750, Pp3c19_6950, Pp3c10_13719, Pp3c17_18770, Pp3c4_20740, Pp3c16_19821, Pp3c9_18000, Pp3c22_9600, Pp3c1_16440, Pp3c2_2730, Pp3c14_6660, Pp3c1_42380, Pp3c19_22550, Pp3c11_9360, Pp3c14_11880, Pp3c3_32670, Pp3c21_600, Pp3c9_18450, Pp3c2_7400, Pp3c13_20520, Pp3c1_21740, Pp3c25_8520, Pp3c20_11340, Pp3c2_34940, Pp3c22_160,
Pp3c18_19540, Pp3c12_25610, Pp3c18_1800, Pp3c1_23169, Pp3c8_25270, Pp3c19_16700, Pp3c14_19640, Pp3c3_28590, Pp3c18_10680, Pp3c6_2590, Pp3c12_6460, Pp3c21_18430, Pp3c4_13300, Pp3c14_11928, Pp3c15_8080, Pp3c14_11260, Pp3c6_29020, Pp3c21_21510, Pp3c8_5880, Pp3c10_16930, Pp3c17_1160, Pp3c17_20000, Pp3c22_11690, Pp3c25_2460, Pp3c7_9270,
Pp3c6_18880, Pp3c23_5300, Pp3s42_210, Pp3c4_31180, Pp3c15_1370, Pp3c12_140, Pp3c3_15970, Pp3c13_14420, Pp3c15_24340, Pp3c5_28020, Pp3s34_510, Pp3c16_10870, Pp3c27_2640, Pp3c18_15850, Pp3c13_4420, Pp3c1_27630, Pp3c16_8460, Pp3c20_481, Pp3c4_26880, Pp3c19_16990, Pp3c23_10940, Pp3c19_19700, Pp3c21_8730, Pp3c20_6560, Pp3c3_16712,
Pp3c14_7090, Pp3c2_27940, Pp3c26_160, Pp3c1_40890, Pp3c5_3970, Pp3c17_17040, Pp3c7_2960, Pp3c18_11800, Pp3c22_470, Pp3c3_10020, Pp3c20_10250, Pp3c3_5020, Pp3c24_19080, Pp3c15_17010, Pp3c14_7060, Pp3c3_13140, Pp3c12_8140, Pp3s34_503, Pp3c5_8630, Pp3c21_7954, Pp3c1_16980, Pp3c16_12370, Pp3c4_18170, Pp3c1_41620, Pp3c4_10380,
Pp3c17_19150, Pp3c3_26129, Pp3c19_7390, Pp3c14_26250, Pp3c21_15890, Pp3c15_20650, Pp3c2_14840, Pp3c27_2930, Pp3c14_9940, Pp3c2_5310, Pp3c21_13661, Pp3c6_25020, Pp3c18_14950, Pp3c10_16370, Pp3c24_14870, Pp3c20_23930, Pp3c7_15590, Pp3c14_17810, Pp3c19_23088, Pp3c6_20760, Pp3c25_7050, Pp3c13_17360, Pp3c2_17870, Pp3c1_42760, Pp3c18_2860,
Pp3c11_9420, Pp3c13_7870, Pp3c6_18020, Pp3c4_30930, Pp3c6_26030, Pp3c7_16800, Pp3c1_5460, Pp3c5_19540, Pp3c14_21270, Pp3c24_8610, Pp3c17_5600, Pp3c13_17633, Pp3c14_10250, Pp3c13_50, Pp3c1_32449, Pp3c14_17750, Pp3c17_930, Pp3c14_8800, Pp3c12_9900, Pp3c2_21130, Pp3c23_19350, Pp3c19_7560, Pp3c12_7740, Pp3c8_970, Pp3c5_20290,
Pp3c4_27230, Pp3c6_7720, Pp3c10_25450, Pp3c4_8190, Pp3c5_1840, Pp3c8_4580, Pp3s464_10, Pp3c13_8480, Pp3c12_11700, Pp3c27_2019, Pp3c10_1660, Pp3c10_25170, Pp3c16_25660, Pp3c10_2350, Pp3c9_11700, Pp3c14_12301, Pp3c25_5460, Pp3c21_2739, Pp3c2_16830, Pp3c23_11580, Pp3c14_21720, Pp3c19_17620, Pp3c14_9070, Pp3c21_6880, Pp3c27_2570,
Pp3c6_18070, Pp3c11_16240, Pp3c24_20910, Pp3c26_12270, Pp3c5_26860, Pp3c3_31710, Pp3c3_18790, Pp3c5_8940, Pp3c12_14210, Pp3c1_8340, Pp3c11_20900, Pp3c3_34000, Pp3c2_14669, Pp3c8_25530, Pp3c6_25940, Pp3c7_8580, Pp3s32_470, Pp3c22_15610, Pp3c17_11100, Pp3c10_3010, Pp3c12_14490, Pp3c15_4550, Pp3c25_6770, Pp3c25_1410, Pp3c1_34530,
Pp3c9_6410, Pp3c6_30060, Pp3c6_28720, Pp3c18_1400, Pp3c23_21960, Pp3c2_1330, Pp3s89_40, Pp3c19_17660, Pp3c4_19240, Pp3c1_7010, Pp3c3_20840, Pp3c21_14600, Pp3c17_22820, Pp3c9_24070, Pp3c3_25010, Pp3c4_21200, Pp3c3_16310, Pp3c9_17880, Pp3c8_4450, Pp3c20_15060, Pp3c27_2877, Pp3c24_7020, Pp3c17_360, Pp3c5_16270, Pp3c1_39540,
Pp3c4_13920, Pp3c18_19850, Pp3c3_18970, Pp3c26_10440, Pp3c19_4250, Pp3c17_11470, Pp3c6_28370, Pp3c23_8650, Pp3c11_11320, Pp3c1_21110, Pp3c15_20060, Pp3c3_21620, Pp3c16_18930, Pp3c1_13780, Pp3c2_10820, Pp3c21_10530, Pp3c1_6170, Pp3c12_15670, Pp3c5_19500, Pp3c5_20140, Pp3c24_18700, Pp3c16_19740, Pp3c1_21480, Pp3c14_16078, Pp3c6_27170,
Pp3c3_36840, Pp3c21_11410, Pp3c19_7660, Pp3c8_5428, Pp3c1_6570, Pp3c1_15110, Pp3c18_20310, Pp3c24_12294, Pp3c5_1030, Pp3c16_630, Pp3c7_7774, Pp3c6_20490, Pp3c19_7712, Pp3c10_20450, Pp3c12_1830, Pp3c13_10520, Pp3c11_13680, Pp3c19_9180, Pp3c13_17813, Pp3c14_14100, Pp3c11_5080, Pp3c9_11070, Pp3c6_9630, Pp3c12_3360, Pp3c10_15660,
Pp3c3_10250, Pp3c9_10940, Pp3c9_2771, Pp3c16_640, Pp3c10_6920, Pp3c16_17560, Pp3c3_21140, Pp3c23_9370, Pp3c2_24130, Pp3c9_14010, Pp3c15_6460, Pp3c2_7700, Pp3c1_34890, Pp3c4_32400, Pp3c20_16641, Pp3c7_10630, Pp3c21_10190, Pp3c26_4388, Pp3c11_8720, Pp3c17_22050, Pp3c4_3409, Pp3c5_28870, Pp3c26_2670, Pp3c3_26410, Pp3c12_11870,
Pp3c8_5604, Pp3c11_480, Pp3c9_17900, Pp3c6_3180, Pp3c21_14810, Pp3c25_590, Pp3c8_16240, Pp3c6_18400, Pp3c20_23510, Pp3c5_190, Pp3c8_5920, Pp3c19_1830, Pp3c12_4420, Pp3c17_6780, Pp3c24_5800, Pp3c7_18360, Pp3c5_9870, Pp3c11_1230, Pp3c21_40, Pp3c2_20550, Pp3c2_6370, Pp3c23_670, Pp3c6_25270, Pp3c22_11201, Pp3c17_13940,
Pp3c27_8610, Pp3c16_16910, Pp3c11_3860, Pp3c9_5559, Pp3c18_10990, Pp3c8_17960, Pp3c9_25220, Pp3c15_9180, Pp3c17_20590, Pp3c6_24160, Pp3c9_12210, Pp3c19_8730, Pp3c2_34810, Pp3c10_10690, Pp3c3_21800, Pp3c19_11220, Pp3c6_19070, Pp3c1_14900, Pp3c4_32350, Pp3c11_24820, Pp3c2_680, Pp3c27_7100, Pp3c1_6360, Pp3c19_22150, Pp3c17_3090,
Pp3c21_18499, Pp3c11_600, Pp3c3_3190, Pp3c8_17570, Pp3s959_20, Pp3c10_5300, Pp3c12_8281, Pp3c16_11960, Pp3c23_20260, Pp3c9_13620, Pp3c10_16780, Pp3c4_29440, Pp3c9_10620, Pp3c13_10, Pp3c3_32330, Pp3s58_306, Pp3c9_12580, Pp3c14_7690, Pp3c13_19650, Pp3c26_14860, Pp3c2_220, Pp3c17_960, Pp3c20_12010, Pp3c6_1270, Pp3c19_21960,
Pp3c3_37400, Pp3c4_1220, Pp3c23_2063, Pp3c14_14010, Pp3c9_5449, Pp3c16_2830, Pp3c9_18200, Pp3c10_14810, Pp3c11_23570, Pp3c5_23880, Pp3c11_20220, Pp3c4_16870, Pp3c19_5030, Pp3c23_21860, Pp3c3_16750, Pp3c24_8060, Pp3c2_10940, Pp3c16_920, Pp3c3_21710, Pp3c21_4390, Pp3c14_210, Pp3c19_14290, Pp3c15_18360, Pp3c14_15700, Pp3c5_7810,
Pp3c8_16910, Pp3c4_18060, Pp3c16_1979, Pp3c20_880, Pp3c14_9730, Pp3c16_12770, Pp3c7_16420, Pp3c9_12660, Pp3c8_25010, Pp3c27_540, Pp3c14_26290, Pp3c23_16880, Pp3c7_15550, Pp3c21_6740, Pp3c9_26150, Pp3c18_1170, Pp3c2_21100, Pp3c7_14650, Pp3c18_9700, Pp3c13_12890, Pp3c23_4540, Pp3c8_5590, Pp3c4_27320, Pp3c1_36020, Pp3c20_15200,
Pp3c6_6890, Pp3c17_19250, Pp3c14_6050, Pp3c13_11720, Pp3c17_10170, Pp3c1_18280, Pp3c1_12330, Pp3c20_1940, Pp3c1_36270, Pp3c3_22310, Pp3c5_13122, Pp3c7_9340, Pp3c21_6390, Pp3c21_19630, Pp3c2_30530, Pp3c11_15290, Pp3c5_9010, Pp3c4_13810, Pp3c4_31500, Pp3c25_14260, Pp3c8_10310, Pp3c2_25350, Pp3c18_13660, Pp3c4_390, Pp3c2_11140,
Pp3c13_20, Pp3c4_30600, Pp3c2_27040, Pp3c23_9660, Pp3c20_10740, Pp3c23_180, Pp3c12_23490, Pp3c24_16420, Pp3c9_110, Pp3c22_11190, Pp3c1_5570, Pp3c14_22210, Pp3c4_21820, Pp3c13_15240, Pp3c9_8180, Pp3c5_10150, Pp3c4_24300, Pp3c14_5190, Pp3c3_36040, Pp3c11_17690, Pp3c2_21301, Pp3c19_6399, Pp3c6_28740, Pp3c10_9950, Pp3c19_8200,
Pp3c3_38220, Pp3c7_11130, Pp3c3_26340, Pp3c4_10497, Pp3c20_17720, Pp3c26_14760, Pp3c2_21290, Pp3c8_14090, Pp3c18_200, Pp3c4_17850, Pp3c5_2360, Pp3c16_25571, Pp3c18_12280, Pp3c11_25140, Pp3c3_3420, Pp3c15_15710, Pp3c8_5571, Pp3c3_31010, Pp3c1_20790, Pp3c20_23780, Pp3c12_10580, Pp3c6_9570, Pp3c27_3890, Pp3c20_8020, Pp3s396_10,
Pp3c5_7460, Pp3c14_90, Pp3c9_14170, Pp3c10_1990, Pp3c5_1590, Pp3c1_38440, Pp3c5_28589, Pp3c6_10120, Pp3c11_50, Pp3c2_20240, Pp3c20_16510, Pp3c8_2930, Pp3c21_21800, Pp3c2_22950, Pp3c14_26040, Pp3c21_1789, Pp3c2_20930, Pp3c23_10600, Pp3c7_3970, Pp3c8_13700, Pp3c3_35180, Pp3c13_22091, Pp3c4_4450, Pp3c13_12220, Pp3c19_6980,
Pp3c6_10660, Pp3c27_2910, Pp3c15_11755, Pp3s34_630, Pp3c19_21220, Pp3c2_12120, Pp3c3_16360, Pp3c21_2850, Pp3c6_490, Pp3c23_4190, Pp3c11_11261, Pp3c20_13600, Pp3c2_28170, Pp3c21_7970, Pp3c1_12620, Pp3c17_22960, Pp3c22_2590, Pp3c1_9260, Pp3c23_9820, Pp3c13_21598, Pp3c25_7040, Pp3c13_20540, Pp3c14_26820, Pp3c14_5740, Pp3c14_17740,
Pp3c5_5590, Pp3c9_13300, Pp3c25_400, Pp3c13_16600, Pp3c16_12600, Pp3c1_11480, Pp3c1_36480, Pp3c19_22060, Pp3c1_6540, Pp3c6_28900, Pp3c10_8330, Pp3c1_39050, Pp3c2_23494, Pp3c18_10870, Pp3c11_8960, Pp3c14_190, Pp3c5_3210, Pp3c4_18280, Pp3c10_19541, Pp3c5_3410, Pp3c24_16440, Pp3c2_10180, Pp3c11_21750, Pp3c17_5710, Pp3c9_20150,
Pp3c9_5600, Pp3c25_9130, Pp3c2_18540, Pp3c15_1640, Pp3c11_21922, Pp3c10_18390, Pp3c5_3660, Pp3c8_3280, Pp3c24_15520, Pp3c11_3130, Pp3c20_23270, Pp3c25_5190, Pp3c22_20520, Pp3c9_24180, Pp3c26_790, Pp3c23_510, Pp3c12_15200, Pp3c4_23450, Pp3c10_5340, Pp3c20_4400, Pp3c23_22450, Pp3c10_19740, Pp3c10_8050, Pp3c4_26050, Pp3c19_13390,
Pp3c11_16210, Pp3c1_35670, Pp3c18_10570, Pp3c11_25660, Pp3c1_38900, Pp3c26_12100, Pp3c19_14710, Pp3c11_17290, Pp3c5_3160, Pp3c21_5760, Pp3c9_5550, Pp3c11_23950, Pp3c1_33640, Pp3c7_6250, Pp3c4_20400, Pp3c21_1350, Pp3c25_4520, Pp3c3_23650, Pp3c23_5270, Pp3c17_480, Pp3c22_19760, Pp3c15_22220, Pp3c2_18900, Pp3c10_24760, Pp3c20_23000,
Pp3c5_12030, Pp3c19_1340, Pp3c10_15850, Pp3c23_3860, Pp3c1_7300, Pp3c12_13900, Pp3c13_2820, Pp3c1_8090, Pp3c4_24030, Pp3c12_6420, Pp3c17_13070, Pp3c23_12500, Pp3c8_7520, Pp3c10_8650, Pp3c19_2670, Pp3c24_20960, Pp3c15_7720, Pp3c6_12490, Pp3c2_29630, Pp3c5_16830, Pp3c1_38670, Pp3c26_14570, Pp3c27_4160, Pp3c20_10210, Pp3c25_4900,
Pp3c4_18203, Pp3c18_14680, Pp3c16_15148, Pp3c20_2620, Pp3c3_16800, Pp3c2_28182, Pp3c1_14980, Pp3c20_6190, Pp3c17_5900, Pp3c18_20200, Pp3c9_8970, Pp3c1_33518, Pp3c21_9440, Pp3c4_4240, Pp3s1129_30, Pp3c27_1350, Pp3c14_1800, Pp3c5_570, Pp3c5_25919, Pp3c11_25840, Pp3c8_20970, Pp3c25_13740, Pp3c2_4410, Pp3c26_540, Pp3c26_10570,
Pp3c1_29660, Pp3c2_25970, Pp3c24_14090, Pp3c10_23480, Pp3c3_26470, Pp3c12_16170, Pp3c8_4400, Pp3c7_7470, Pp3c12_13790, Pp3c18_12390, Pp3c10_20290, Pp3c22_1220, Pp3c3_32420, Pp3c11_11500, Pp3c24_9360, Pp3c8_6570, Pp3c26_3670, Pp3c1_21970, Pp3c3_26220, Pp3c4_15210, Pp3c4_11300, Pp3c14_26800, Pp3c3_9120, Pp3c1_210, Pp3c3_25770,
Pp3c20_3770, Pp3c5_26350, Pp3c13_23300, Pp3c12_21830, Pp3c23_20530, Pp3c3_29480, Pp3c3_37820, Pp3c2_22140, Pp3c10_19570, Pp3c26_7703, Pp3c20_6570, Pp3c6_170, Pp3c4_10810, Pp3c15_17100, Pp3c9_25990, Pp3c18_8640, Pp3c21_4030, Pp3c5_1500, Pp3c4_21900, Pp3c9_23810, Pp3c16_2250, Pp3c13_19890, Pp3c12_9200, Pp3c11_11950, Pp3c10_910,
Pp3c20_790, Pp3c8_9920, Pp3c17_22610, Pp3c1_28980, Pp3c10_7720, Pp3c16_17420, Pp3c4_28770, Pp3c15_16010, Pp3c12_8580, Pp3c12_15090, Pp3c1_1360, Pp3c16_20630, Pp3c3_35590, Pp3c12_21020, Pp3c1_3340, Pp3c11_7560, Pp3c6_25220, Pp3c9_13990, Pp3c2_10310, Pp3c26_4140, Pp3c18_18991, Pp3c13_10800, Pp3c24_16550, Pp3c3_38260, Pp3c9_10020,
Pp3c20_17040, Pp3c2_22550, Pp3c20_7290, Pp3c14_14040, Pp3c12_25210, Pp3c27_7140, Pp3c6_7520, Pp3c19_9271, Pp3c17_6110, Pp3c2_14660, Pp3c12_18442, Pp3c2_5560, Pp3c17_7680, Pp3c8_17260, Pp3c20_270, Pp3c12_7830, Pp3c20_16000, Pp3c14_11760, Pp3c3_35330, Pp3c8_19710, Pp3c15_7750, Pp3c16_16990, Pp3c3_31400, Pp3c10_19280, Pp3c9_24450,
Pp3c11_23740, Pp3c6_16310, Pp3c13_10900, Pp3c9_2760, Pp3c24_20601, Pp3c25_11150, Pp3c11_17560, Pp3c19_13000, Pp3c8_6553, Pp3c21_21430, Pp3c24_13070, Pp3c18_1320, Pp3c3_15290, Pp3c10_21790, Pp3c23_11350, Pp3c9_21750, Pp3c12_1640, Pp3c5_7650, Pp3c23_13040, Pp3c3_27940, Pp3c7_15456, Pp3c13_15990, Pp3c4_6650, Pp3c14_25340, Pp3c18_19990,
Pp3c5_1710, Pp3c1_26830, Pp3c18_5280, Pp3c20_23600, Pp3c17_17580, Pp3c15_4400, Pp3c2_17260, Pp3c10_1896, Pp3c12_10, Pp3c21_10350, Pp3c6_6620, Pp3c8_8190, Pp3c21_440, Pp3c7_7100, Pp3c5_12180, Pp3c6_3920, Pp3c23_19730, Pp3c7_11870, Pp3c8_24280, Pp3c13_24170, Pp3c19_4030, Pp3c2_32500, Pp3c23_17770, Pp3c15_25620, Pp3c22_1800,
Pp3c14_13630, Pp3c26_12600, Pp3c9_1350, Pp3c5_2308, Pp3c23_7920, Pp3c5_18620, Pp3c16_10090, Pp3s270_10, Pp3c7_14010, Pp3c3_24080, Pp3c24_11670, Pp3c13_11458, Pp3c3_26090, Pp3c12_25260, Pp3c10_9070, Pp3c2_20320, Pp3c21_16050, Pp3c10_12940, Pp3c1_30960, Pp3c4_23480, Pp3c2_29950, Pp3c1_12220, Pp3c14_4100, Pp3c12_15480, Pp3c4_1320,
Pp3c4_6290, Pp3c6_17410, Pp3c1_39330, Pp3c23_5100, Pp3c18_7950, Pp3c22_13810, Pp3c5_16340, Pp3c4_26380, Pp3c6_15900, Pp3c14_26520, Pp3c14_2614, Pp3c1_22090, Pp3c13_3150, Pp3c13_14390, Pp3c27_7220, Pp3c1_33500, Pp3c14_15630, Pp3c13_4339, Pp3c4_16100, Pp3c6_3830, Pp3c17_10930, Pp3c19_22330, Pp3c3_5570, Pp3c15_740, Pp3c9_26020,
Pp3c8_5080, Pp3c8_3690, Pp3c10_2882, Pp3c9_4530, Pp3c3_33250, Pp3c21_10760, Pp3c21_17550, Pp3c9_50, Pp3c2_16120, Pp3c5_20380, Pp3c9_15400, Pp3c23_14780, Pp3c21_21410, Pp3c20_20710, Pp3c16_21500, Pp3c9_4960, Pp3c17_21070, Pp3c6_5260, Pp3c8_4410, Pp3c9_19800, Pp3c14_24460, Pp3c9_20510, Pp3c14_15040, Pp3c7_26690, Pp3c2_27270,
Pp3c5_1470, Pp3c12_17630, Pp3c5_1240, Pp3c11_3050, Pp3c20_20350, Pp3c15_19310, Pp3s30_304, Pp3c10_23110, Pp3c4_6140, Pp3c10_12260, Pp3c21_5710, Pp3c17_18200, Pp3c6_17010, Pp3c23_9760, Pp3c1_20010, Pp3c10_2410, Pp3c8_19750, Pp3c11_730, Pp3c4_8570, Pp3c11_4130, Pp3c20_13543, Pp3c3_30220, Pp3c14_21890, Pp3c23_4150, Pp3c3_20660,
Pp3c24_12920, Pp3c7_2660, Pp3c10_660, Pp3c8_24650, Pp3c23_8280, Pp3c11_27010, Pp3c5_10140, Pp3c9_23880, Pp3c3_2060, Pp3c27_5846, Pp3c6_29180, Pp3c5_710, Pp3c22_19780, Pp3c14_6150, Pp3c20_20650, Pp3c16_23960, Pp3c7_22400, Pp3c16_21110, Pp3c24_13220, Pp3c26_370, Pp3c11_20500, Pp3c21_15520, Pp3c22_5670, Pp3c15_3440, Pp3c19_17140,
Pp3c5_16170, Pp3c10_18490, Pp3c10_9790, Pp3c2_16720, Pp3c10_230, Pp3c22_13600, Pp3c25_6330, Pp3c12_11790, Pp3c3_35475, Pp3c26_150, Pp3c11_1000, Pp3c11_900, Pp3c20_13180, Pp3c19_5180, Pp3c21_6830, Pp3c11_12010, Pp3c13_23680, Pp3c19_2540, Pp3c4_13580, Pp3c8_25480, Pp3c10_2670, Pp3c10_22760, Pp3c24_12370, Pp3c8_13210, Pp3c17_21920,
Pp3c12_10860, Pp3c15_11360, Pp3c18_14340, Pp3c9_18230, Pp3c23_22500, Pp3c22_19630, Pp3c24_10770, Pp3c11_570, Pp3c16_2030, Pp3c8_17000, Pp3c16_6730, Pp3c8_6890, Pp3c14_4880, Pp3c5_28950, Pp3c27_1590, Pp3c25_680, Pp3c12_1790, Pp3c22_11880, Pp3c2_11320, Pp3c19_21970, Pp3c15_22450, Pp3c16_11440, Pp3c6_21080, Pp3c17_19162, Pp3c4_8250,
Pp3c22_14560, Pp3c10_7710, Pp3c9_15020, Pp3c7_1569, Pp3c20_17760, Pp3c25_990, Pp3c21_9360, Pp3c9_11100, Pp3c2_10640, Pp3c16_20900, Pp3c15_3820, Pp3c4_12680, Pp3c19_5090, Pp3c13_12020, Pp3c13_13900, Pp3c26_3140, Pp3c20_6230, Pp3c26_11830, Pp3c7_5929, Pp3c21_8310, Pp3c3_21330, Pp3c14_19810, Pp3c3_32510, Pp3c24_2390, Pp3c5_4110,
Pp3c8_2580, Pp3c25_2670, Pp3c3_17380, Pp3c9_12980, Pp3c20_13310, Pp3c2_4840, Pp3c23_5510, Pp3c24_2690, Pp3c21_1771, Pp3c14_16170, Pp3c20_20480, Pp3c11_18753, Pp3c12_10340, Pp3c17_1050, Pp3c9_7250, Pp3c20_23350, Pp3c18_13830, Pp3c2_5490, Pp3c10_22842, Pp3c14_21250, Pp3c1_70, Pp3c10_22060, Pp3c17_8770, Pp3c14_10980, Pp3c14_4960,
Pp3c17_12760, Pp3c14_26270, Pp3c14_1460, Pp3c1_11990, Pp3c16_2080, Pp3c23_10500, Pp3c21_14550, Pp3c23_11480, Pp3c4_16140, Pp3c17_19900, Pp3c1_13720, Pp3c3_37710, Pp3c7_15601, Pp3c7_11290, Pp3c9_17460, Pp3c24_1880, Pp3c1_11290, Pp3c17_710, Pp3c11_15930, Pp3c2_31200, Pp3c1_22300, Pp3c12_10320, Pp3c25_7010, Pp3c6_27580, Pp3c15_3990,
Pp3c14_9939, Pp3c13_20480, Pp3c1_18060, Pp3c15_10400, Pp3c12_21030, Pp3c5_6560, Pp3c19_7310, Pp3c25_860, Pp3c11_24980, Pp3c1_29082, Pp3c22_7790, Pp3c16_7180, Pp3c24_3450, Pp3c9_25570, Pp3c15_6270, Pp3c12_23480, Pp3c11_19480, Pp3c25_1655, Pp3c1_6240, Pp3c20_21450, Pp3c25_15420, Pp3c1_7090, Pp3c12_9690, Pp3c20_22630, Pp3c5_14600,
Pp3c22_7230, Pp3c27_1270, Pp3c20_10200, Pp3c18_12940, Pp3c17_15680, Pp3c4_20984, Pp3c19_22400, Pp3c17_1300, Pp3c1_24800, Pp3c11_12720, Pp3c1_6470, Pp3c11_540, Pp3c3_22080, Pp3c12_2930, Pp3c18_2160, Pp3c20_3610, Pp3c4_19021, Pp3c8_7420, Pp3c20_17740, Pp3c10_15570, Pp3c3_23580, Pp3c3_12020, Pp3s127_20, Pp3c2_29249, Pp3c14_2610,
Pp3c21_19561, Pp3c20_11890, Pp3c13_17250, Pp3c7_6670, Pp3c14_3130, Pp3c12_16950, Pp3c9_18211, Pp3c3_34670, Pp3c2_14300, Pp3c6_1310, Pp3c7_7720, Pp3c11_19280, Pp3c12_5800, Pp3c3_13960, Pp3c22_16090, Pp3c14_13680, Pp3c25_6660, Pp3c9_390, Pp3c16_3851, Pp3c9_16610, Pp3c18_19180, Pp3c1_15530, Pp3c13_22470, Pp3c15_1200, Pp3c4_11490,
Pp3c25_1050, Pp3c3_10560, Pp3c27_5280, Pp3s34_70, Pp3c13_8651, Pp3c13_8920, Pp3c2_1680, Pp3c4_3180, Pp3c18_11200, Pp3c12_3090, Pp3c19_19140, Pp3c14_60, Pp3c6_17530, Pp3c27_8220, Pp3c1_32210, Pp3c19_15710, Pp3c22_1500, Pp3c8_20660, Pp3c10_10570, Pp3c21_7720, Pp3c22_21710, Pp3c26_15000, Pp3c16_6830, Pp3c12_19260, Pp3c3_30490,
Pp3c20_12770, Pp3c12_11240, Pp3c16_11400, Pp3c12_23800, Pp3c10_21090, Pp3c24_6730, Pp3c2_5399, Pp3c1_21980, Pp3c21_6470, Pp3c20_2980, Pp3c13_21181, Pp3c14_21480, Pp3c14_14940, Pp3c6_12450, Pp3c14_9190, Pp3c2_20860, Pp3c7_26700, Pp3c27_2160, Pp3c8_19420, Pp3c5_19530, Pp3c17_18320, Pp3c1_17370, Pp3c16_10400, Pp3c21_14740, Pp3c6_23000,
Pp3c23_20850, Pp3c16_17480, Pp3c13_5350, Pp3c11_9970, Pp3c11_18470, Pp3c21_10800, Pp3c15_24050, Pp3c1_12670, Pp3c2_16610, Pp3c19_21230, Pp3c11_22610, Pp3c12_20550, Pp3c21_4880, Pp3c11_19590, Pp3c4_270, Pp3c16_16710, Pp3c21_19093, Pp3c21_21530, Pp3c6_5700, Pp3c17_3230, Pp3c8_3720, Pp3s52_50, Pp3c26_8740, Pp3c11_17000, Pp3c9_20460,
Pp3c5_5410, Pp3c8_4960, Pp3c26_12420, Pp3c1_20330, Pp3c4_19720, Pp3c7_25550, Pp3c10_22480, Pp3c20_8270, Pp3c8_23495, Pp3c15_21560, Pp3c14_6250, Pp3c15_13510, Pp3c22_760, Pp3c9_11160, Pp3c12_16560, Pp3c27_4750, Pp3c3_31080, Pp3c1_32850, Pp3c23_4310, Pp3c24_15000, Pp3c15_13500, Pp3c1_22100, Pp3c4_18330, Pp3c10_18450, Pp3c10_10990,
Pp3c9_14770, Pp3c25_6370, Pp3c11_2480, Pp3c25_440, Pp3c1_3210, Pp3c27_600, Pp3c6_8652, Pp3c20_17800, Pp3c25_14400, Pp3c10_3350, Pp3c18_12500, Pp3c11_980, Pp3c22_9040, Pp3c11_14630, Pp3c10_22600, Pp3c17_18340, Pp3c17_17180, Pp3c25_10050, Pp3c3_30480, Pp3c9_9170, Pp3c14_17440, Pp3c9_15250, Pp3c8_19857, Pp3c12_21474, Pp3c14_4570,
Pp3c16_17450, Pp3c6_24460, Pp3c11_17310, Pp3c17_260, Pp3c2_5530, Pp3c20_1230, Pp3c11_24780, Pp3c13_14270, Pp3c1_12911, Pp3c22_8620, Pp3c4_2840, Pp3c1_33180, Pp3c1_35930, Pp3c13_12570, Pp3c23_21930, Pp3c14_9590, Pp3c26_13330, Pp3c2_27610, Pp3c24_2393, Pp3c13_11910, Pp3c1_10719, Pp3c20_321, Pp3c23_11560, Pp3c10_2720, Pp3c21_17360,
Pp3c5_8240, Pp3c2_3229, Pp3c6_21370, Pp3c8_16860, Pp3c24_4640, Pp3c16_20280, Pp3c4_24690, Pp3c6_24099, Pp3c8_12430, Pp3c1_38880, Pp3c7_21330, Pp3c4_4670, Pp3c7_560, Pp3c26_9050, Pp3c3_15370, Pp3c7_11740, Pp3c12_26130, Pp3c17_22910, Pp3c1_8111, Pp3c4_19319, Pp3c20_21740, Pp3c9_25200, Pp3c8_11384, Pp3c10_15350, Pp3c11_17210,
Pp3c17_7510, Pp3c5_1610, Pp3c5_22006, Pp3c27_6690, Pp3c15_19430, Pp3c26_2170, Pp3c4_20310, Pp3c18_11190, Pp3c24_20610, Pp3c14_14790, Pp3c23_14970, Pp3c20_8380, Pp3c16_300, Pp3c3_7219, Pp3c19_8170, Pp3c9_8810, Pp3c22_5970, Pp3c14_12330, Pp3c7_8430, Pp3c4_21639, Pp3c6_1780, Pp3c6_6070, Pp3c13_10420, Pp3c1_19831, Pp3c16_24370,
Pp3c4_23930, Pp3c12_710, Pp3c17_22340, Pp3c10_23080, Pp3c10_20400, Pp3c11_12290, Pp3c17_23780, Pp3c13_21979, Pp3c7_16830, Pp3c3_36490, Pp3c23_440, Pp3c19_20980, Pp3c2_25890, Pp3c8_7770, Pp3c4_27680, Pp3c17_2130, Pp3c19_13710, Pp3c20_3910, Pp3c20_1020, Pp3c27_3350, Pp3c2_30150, Pp3c15_24310, Pp3c2_16510, Pp3c12_4000, Pp3c3_22300,
Pp3c5_19430, Pp3c6_12165, Pp3c25_7140, Pp3c5_10970, Pp3c1_23331, Pp3c2_19910, Pp3c4_7550, Pp3c25_5180, PpKO, Pp3c26_15430, Pp3c1_40800, Pp3c18_2310, Pp3c3_35251, Pp3c2_8081, Pp3c19_12060, Pp3c3_22150, Pp3c4_32180, Pp3c2_6040, Pp3c1_26270, Pp3c5_14790, Pp3c1_5469, Pp3c18_12130, Pp3c1_42160, Pp3c7_5280, Pp3c13_7370,
Pp3c14_9500, Pp3c10_680, Pp3c24_14460, Pp3c2_4940, Pp3c20_2820, Pp3c9_13390, Pp3c7_11840, Pp3c15_8820, Pp3c25_9290, Pp3c20_20530, Pp3c13_18520, Pp3c17_9890, Pp3c4_10970, Pp3c1_40570, Pp3c23_21280, Pp3c17_10880, Pp3c4_17856, Pp3c1_17710, Pp3c25_330, Pp3c5_4310, Pp3c24_9420, Pp3c6_18778, Pp3c21_13190, Pp3c23_19770, Pp3c1_17880,
Pp3c1_540, Pp3c17_4050, Pp3c7_8450, Pp3c5_25430, Pp3c6_21500, Pp3c23_4610, Pp3c17_22010, Pp3c22_9300, Pp3c12_21080, Pp3c15_16420, Pp3c20_449, Pp3c11_17150, Pp3c20_11430, Pp3c7_11180, Pp3c19_15500, Pp3c10_6080, Pp3c21_1770, Pp3c22_9740, Pp3c14_20830, Pp3c3_884, Pp3c15_2870, Pp3c21_1390, Pp3c13_24480, Pp3c22_17160, Pp3c14_15770
